# Protein modification > glycosylation > N-linked glycosylation > oligosaccharyl transferase (OST) complex

Organism: Chenopodium quinoa
Source: MapMan bin assignment (PLAZA 5.0)

Protein modification > glycosylation > N-linked glycosylation > oligosaccharyl transferase (OST) complex > component OST1 (4):
AUR62035156 LOC110712363 LOC110735163 LOC110738984

Protein modification > glycosylation > N-linked glycosylation > oligosaccharyl transferase (OST) complex > component OST2 (1):
AUR62036328

Protein modification > glycosylation > N-linked glycosylation > oligosaccharyl transferase (OST) complex > component OST3/6 (2):
- AUR62012654
- AUR62021999

Protein modification > glycosylation > N-linked glycosylation > oligosaccharyl transferase (OST) complex > component DGL1 (4):
AUR62016705 LOC110686213 LOC110698497 LOC110722952

Protein modification > glycosylation > N-linked glycosylation > oligosaccharyl transferase (OST) complex > component HAP6 (3):
- LOC110720485 (dolichyl-diphosphooligosaccharide--protein glycosyltransferase subunit 2-like)
- LOC110738526 (dolichyl-diphosphooligosaccharide--protein glycosyltransferase subunit 2-like)
- LOC110721555 (dolichyl-diphosphooligosaccharide--protein glycosyltransferase subunit 2-like)

Protein modification > glycosylation > N-linked glycosylation > oligosaccharyl transferase (OST) complex > component STT3 (4):
AUR62010922, AUR62021433, LOC110696706, LOC110713250

Identifier: 18.1.1.5
Parent bin: Protein modification > glycosylation > N-linked glycosylation
Child terms with annotated genes: Protein modification > glycosylation > N-linked glycosylation > oligosaccharyl transferase (OST) complex > component OST1 (4); Protein modification > glycosylation > N-linked glycosylation > oligosaccharyl transferase (OST) complex > component OST2 (1); Protein modification > glycosylation > N-linked glycosylation > oligosaccharyl transferase (OST) complex > component OST3/6 (2); Protein modification > glycosylation > N-linked glycosylation > oligosaccharyl transferase (OST) complex > component DGL1 (4); Protein modification > glycosylation > N-linked glycosylation > oligosaccharyl transferase (OST) complex > component HAP6 (3); Protein modification > glycosylation > N-linked glycosylation > oligosaccharyl transferase (OST) complex > component STT3 (4)
